Fatty acid biosynthesis in Sphingomonas endophytica

Class: Lipid metabolism. Proteins placed by automatic annotation (unreviewed entries).

Member: enoyl-[acyl-carrier-protein] reductase (NADH) (EC 1.3.1.9). Genes: NS334_06365 (A0A147I5P5)
  a 2,3-saturated acyl-[ACP] + NAD(+) = a (2E)-enoyl-[ACP] + NADH + H(+) [RHEA:10240]
Member: beta-ketoacyl-[acyl-carrier-protein] synthase III (EC 2.3.1.180). Genes: fabH (NS334_06150, A0A147I5V9)
  malonyl-[ACP] + acetyl-CoA + H(+) = 3-oxobutanoyl-[ACP] + CO2 + CoA [RHEA:12080]
Member: 3-oxoacyl-[acyl-carrier-protein] reductase (EC 1.1.1.100). Genes: NS334_08225 (A0A147I3S1)
  a (3R)-hydroxyacyl-[ACP] + NADP(+) = a 3-oxoacyl-[ACP] + NADPH + H(+) [RHEA:17397]
Member: beta-ketoacyl-[acyl-carrier-protein] synthase I (EC 2.3.1.41); beta-ketoacyl-[acyl-carrier-protein] synthase II (EC 2.3.1.179). Genes: NS334_08215 (A0A147I412)
  a fatty acyl-[ACP] + malonyl-[ACP] + H(+) = a 3-oxoacyl-[ACP] + holo-[ACP] + CO2 [RHEA:22836]
  (9Z)-hexadecenoyl-[ACP] + malonyl-[ACP] + H(+) = 3-oxo-(11Z)-octadecenoyl-[ACP] + holo-[ACP] + CO2 [RHEA:55040]
Other members. Genes: NS334_14110 (A0A147HXI2), acpP (F4693_001031, A0A147I3R7)
